L-proline degradation into L-glutamate in Nadsonia fulvescens var. elongata DSM 6958

Class: Amino-acid degradation. Proteins placed by automatic annotation (unreviewed entries).

Sub-pathway: L-glutamate from L-proline
Step 2 of 2: L-glutamate gamma-semialdehyde dehydrogenase (EC 1.2.1.88). Genes: NADFUDRAFT_48039 (A0A1E3PE92)
  L-glutamate 5-semialdehyde + NAD(+) + H2O = L-glutamate + NADH + 2 H(+) [RHEA:30235]
